Phytohormone action > brassinosteroid > perception and signal transduction
Capsicum annuum, MapMan bin assignment (PLAZA 5.0)

Identifier: 11.3.2
Parent bin: Phytohormone action > brassinosteroid
Child terms with annotated genes: Phytohormone action > brassinosteroid > perception and signal transduction > receptor complex (14); Phytohormone action > brassinosteroid > perception and signal transduction > protein phosphatase (BSU/BSL) (4); Phytohormone action > brassinosteroid > perception and signal transduction > protein kinase (BIN2) (1); Phytohormone action > brassinosteroid > perception and signal transduction > transcription factor (BES/BZR) (6); Phytohormone action > brassinosteroid > perception and signal transduction > scaffold protein (TTL) (3)

Phytohormone action > brassinosteroid > perception and signal transduction > receptor complex (14):
- CAN.G311.109
- CAN.G502.7
- CAN.G978.5
- CAN.G1422.9
- CAN.G371.30
- CAN.G394.93
- CAN.G623.80
- CAN.G1010.18
- CAN.G458.16
- CAN.G1480.9
- CAN.G887.1
- CAN.G575.92
- CAN.G860.7
- CAN.G523.93

Phytohormone action > brassinosteroid > perception and signal transduction > protein phosphatase (BSU/BSL) (4):
CAN.G226.28, CAN.G426.8, CAN.G689.2, CAN.G1463.11

Phytohormone action > brassinosteroid > perception and signal transduction > protein kinase (BIN2) (1):
CAN.G411.70

Phytohormone action > brassinosteroid > perception and signal transduction > transcription factor (BES/BZR) (6):
- CAN.G1002.18
- CAN.G1126.22
- CAN.G1569.4
- CAN.G385.1
- CAN.G375.31
- CAN.G269.3

Phytohormone action > brassinosteroid > perception and signal transduction > scaffold protein (TTL) (3):
- CAN.G1119.9
- CAN.G162.12
- CAN.G292.2
